MapMan bin: Vesicle trafficking > post-Golgi trafficking > vesicle tethering > GARP/EARP complexes > GARP-specific component VPS54
Species: Fragaria vesca
Database: MapMan bin assignment (PLAZA 5.0)
Identifier: 22.3.4.8.4
Parent bin: Vesicle trafficking > post-Golgi trafficking > vesicle tethering > GARP/EARP complexes

Genes assigned to this bin (1):
- FvH4_6g01010
